# Galactose metabolism - Burkholderia stagnalis
KEGG pathway bstg00052
Organism: Burkholderia stagnalis (Prokaryotes > Bacteria > Betaproteobacteria > Burkholderia)
Projected from a reference pathway through KEGG orthologs, so not all of it need apply to this organism.
Class: Metabolism > Carbohydrate metabolism

Galactonate degradation, De Ley-Doudoroff pathway, galactonate => glycerate-3P (module M00552, complete in this genome):
1) D-Galactonate => 2-Dehydro-3-deoxy-D-galactonate. D-Galactonate <=> 2-Dehydro-3-deoxy-D-galactonate + H2O (R03033, EC 4.2.1.6). Catalysed by galactonate dehydratase: WT74_14165.
2) 2-Dehydro-3-deoxy-D-galactonate => 2-Dehydro-3-deoxy-6-phospho-D-galactonate. ATP + 2-Dehydro-3-deoxy-D-galactonate <=> ADP + 2-Dehydro-3-deoxy-6-phospho-D-galactonate (R03387, EC 2.7.1.58). Catalysed by 2-dehydro-3-deoxygalactonokinase: WT74_03030.
3) 2-Dehydro-3-deoxy-6-phospho-D-galactonate => D-Glyceraldehyde 3-phosphate. 2-Dehydro-3-deoxy-6-phospho-D-galactonate <=> Pyruvate + D-Glyceraldehyde 3-phosphate (R01064, EC 4.1.2.21). Catalysed by 2-dehydro-3-deoxyphosphogalactonate aldolase: WT74_03035.
4) D-Glyceraldehyde 3-phosphate => 3-Phospho-D-glyceroyl phosphate. D-Glyceraldehyde 3-phosphate + Orthophosphate + NAD+ <=> 3-Phospho-D-glyceroyl phosphate + NADH + H+ (R01061, EC 1.2.1.12). Catalysed by glyceraldehyde 3-phosphate dehydrogenase (phosphorylating): gapA (WT74_03140).
5) 3-Phospho-D-glyceroyl phosphate => 3-Phospho-D-glycerate. ATP + 3-Phospho-D-glycerate <=> ADP + 3-Phospho-D-glyceroyl phosphate (R01512, EC 2.7.2.3). Catalysed by phosphoglycerate kinase: WT74_13955.

Galactose degradation, Leloir pathway, galactose => alpha-D-glucose-1P (module M00632, partly present):
1) D-Galactose <=> alpha-D-Galactose (R10619, EC 5.1.3.3). Catalysed by aldose 1-epimerase: WT74_03065, WT74_17235.
2) alpha-D-Galactose => alpha-D-Galactose 1-phosphate. Reaction R01092. No gene is listed for this step.
3) alpha-D-Galactose 1-phosphate + UDP-glucose <=> UDP-alpha-D-galactose + D-Glucose 1-phosphate. Reaction R00955. No gene is listed for this step.
4) UDP-alpha-D-galactose <=> UDP-glucose. UDP-glucose <=> UDP-alpha-D-galactose (R00291, EC 5.1.3.2). Catalysed by UDP-glucose 4-epimerase: WT74_04315, WT74_04375.

Further reactions:
Galactitol => D-Tagatose. Galactitol + NAD+ <=> D-Tagatose + NADH + H+ (R02928, EC 1.1.1.16). Catalysed by galactitol 2-dehydrogenase / sorbitol dehydrogenase: WT74_13805.
D-Tagatose 6-phosphate <=> D-Tagatose 1,6-bisphosphate. D-Tagatose 6-phosphate + ATP <=> D-Tagatose 1,6-bisphosphate + ADP (R03236, EC 2.7.1.11). Catalysed by 6-phosphofructokinase 2: WT74_27075.
D-Tagatose 6-phosphate <=> D-Tagatose 1,6-bisphosphate. CTP + D-Tagatose 6-phosphate <=> CDP + D-Tagatose 1,6-bisphosphate (R03237, EC 2.7.1.11). Catalysed by 6-phosphofructokinase 2: WT74_27075.
D-Tagatose 6-phosphate <=> D-Tagatose 1,6-bisphosphate. UTP + D-Tagatose 6-phosphate <=> UDP + D-Tagatose 1,6-bisphosphate (R03238, EC 2.7.1.11). Catalysed by 6-phosphofructokinase 2: WT74_27075.
D-Tagatose 6-phosphate <=> D-Tagatose 1,6-bisphosphate. ITP + D-Tagatose 6-phosphate <=> IDP + D-Tagatose 1,6-bisphosphate (R03239, EC 2.7.1.11). Catalysed by 6-phosphofructokinase 2: WT74_27075.
alpha-D-Glucose <=> alpha-D-Glucose 6-phosphate. ATP + alpha-D-Glucose <=> ADP + alpha-D-Glucose 6-phosphate (R01786, EC 2.7.1.2). Catalysed by glucokinase: WT74_04680, WT74_21990.
D-Glucose 1-phosphate <=> UDP-glucose. UTP + D-Glucose 1-phosphate <=> Diphosphate + UDP-glucose (R00289, EC 2.7.7.9). Catalysed by UTP--glucose-1-phosphate uridylyltransferase: WT74_07265, WT74_24315.
D-Glucose 1-phosphate <=> alpha-D-Glucose 6-phosphate (R00959, EC 5.4.2.2). Catalysed by phosphomannomutase / phosphoglucomutase: WT74_04395.

Modules complete in this genome:
Galactonate degradation, De Ley-Doudoroff pathway, galactonate => glycerate-3P (M00552)
